Organism: Arthrospira sp. SRM16. Proteins placed by automatic annotation (unreviewed entries).

Sub-pathway: S-adenosyl-L-methionine from L-methionine
Step 1 of 1: methionine adenosyltransferase (EC 2.5.1.6). Genes: MAT (A0A2U3HXL9)
  L-methionine + ATP + H2O = S-adenosyl-L-methionine + phosphate + diphosphate [RHEA:21080]

Pathway: S-adenosyl-L-methionine biosynthesis (amino-acid biosynthesis) in Arthrospira sp. SRM16.
